Adenosylcobalamin biosynthesis in candidate division MSBL1 archaeon SCGC-AAA382C18

Class: Cofactor biosynthesis. Proteins placed by automatic annotation (unreviewed entries).

Sub-pathway: adenosylcobalamin from cob(II)yrinate a,c-diamide
Step 7 of 7: adenosylcobinamide-GDP ribazoletransferase (EC 2.7.8.26). Genes: cobS (AKJ52_02100, A0A133VJC3)
  alpha-ribazole 5'-phosphate + adenosylcob(III)inamide-GDP = adenosylcob(III)alamin 5'-phosphate + GMP + H(+) [RHEA:23560]
  alpha-ribazole + adenosylcob(III)inamide-GDP = adenosylcob(III)alamin + GMP + H(+) [RHEA:16049]

Not placed at a step:
Member: threonine-phosphate decarboxylase (EC 4.1.1.81). Genes: AKJ52_02065 (A0A133VJD6)
  O-phospho-L-threonine + H(+) = (R)-1-aminopropan-2-yl phosphate + CO2 [RHEA:11492]
Other members. Genes: cobD (AKJ52_02085, A0A133VJD7)
